Organism: Micromonospora auratinigra. Proteins placed by automatic annotation (unreviewed entries).

Member: anhydro-N-acetylmuramic acid kinase (EC 2.7.1.170). Genes: anmK (GA0070611_6225, A0A1A9AAY0)
  1,6-anhydro-N-acetyl-beta-muramate + ATP + H2O = N-acetyl-D-muramate 6-phosphate + ADP + H(+) [RHEA:24952]

Pathway: 1,6-anhydro-N-acetylmuramate degradation (amino-sugar metabolism) in Micromonospora auratinigra.
